DNA damage response > nucleotide excision repair (NER) > multi-functional TFIIh complex > CAK kinase module > cyclin-dependent kinase subunit
Triticum aestivum, MapMan bin assignment (PLAZA 5.0)

Identifier: 14.6.3.1.3
Parent bin: DNA damage response > nucleotide excision repair (NER) > multi-functional TFIIh complex > CAK kinase module

Genes assigned to this bin (3):
- LOC123131446 (cyclin-dependent kinase D-1)
- LOC123054497 (cyclin-dependent kinase D-1)
- LOC123181894 (cyclin-dependent kinase D-1)
